MapMan bin: Protein homeostasis > proteolysis > serine-type peptidase activities > S8-class protease (subtilisin) families > protease (SBT6.1)
Species: Zostera marina
Database: MapMan bin assignment (PLAZA 5.0)
Identifier: 19.4.2.1.6
Parent bin: Protein homeostasis > proteolysis > serine-type peptidase activities > S8-class protease (subtilisin) families

Genes assigned to this bin (1):
- Zosma01g23110
